Organism: Buttiauxella warmboldiae. Proteins placed by automatic annotation (unreviewed entries).

Sub-pathway: NH(3) and pyruvate from D-alanine
Step 1 of 1. Genes: dadA (EHN07_03005, A0A3N5DP63)
  a D-alpha-amino acid + A + H2O = a 2-oxocarboxylate + AH2 + NH4(+) [RHEA:18125]

Pathway: D-alanine degradation (amino-acid degradation) in Buttiauxella warmboldiae.
